# Glyoxylate and dicarboxylate metabolism - Leptospira iowaensis
KEGG pathway liow00630
Organism: Leptospira iowaensis (Prokaryotes > Bacteria > Spirochaetota > Leptospira)
Derived from the reference map by orthology, which does not show that the pathway is active here.
Only part of this genome's gene assignments is listed here.
Class: Metabolism > Carbohydrate metabolism

Reactions
  Crotonoyl-CoA => (2S)-Ethylmalonyl-CoA. (2S)-Ethylmalonyl-CoA + NADP+ <=> Crotonoyl-CoA + CO2 + NADPH + H+ (R09291, EC 1.3.1.85). Catalysed by crotonyl-CoA carboxylase/reductase: ccrA (AB3N60_15745).
  2-Methylfumaryl-CoA => L-erythro-3-Methylmalyl-CoA. L-erythro-3-Methylmalyl-CoA <=> 2-Methylfumaryl-CoA + H2O (R05076, EC 4.2.1.148). Catalysed by 2-methylfumaryl-CoA hydratase: AB3N60_03770.
  (R)-Methylmalonyl-CoA <=> Succinyl-CoA (R00833, EC 5.4.99.2). Catalysed by methylmalonyl-CoA mutase: scpA (AB3N60_18150), AB3N60_18155.
  Glycine => L-Serine. 5,10-Methylenetetrahydrofolate + Glycine + H2O <=> Tetrahydrofolate + L-Serine (R00945, EC 2.1.2.1). Catalysed by glycine hydroxymethyltransferase: glyA (AB3N60_04875).
  Glycine => Ammonia. Glycine + Tetrahydrofolate + NAD+ <=> 5,10-Methylenetetrahydrofolate + Ammonia + CO2 + NADH + H+ (R01221, EC 1.4.1.27). Catalysed by glycine cleavage system P protein (glycine dehydrogenase): gcvP (AB3N60_16130); dihydrolipoyl dehydrogenase: lpdA (AB3N60_05120), lpdA (AB3N60_14725); glycine cleavage system T protein (aminomethyltransferase): gcvT (AB3N60_16120); glycine cleavage system H protein: gcvH (AB3N60_16125).
  L-Glutamate => L-Glutamine. ATP + L-Glutamate + Ammonia <=> ADP + Orthophosphate + L-Glutamine (R00253, EC 6.3.1.2). Catalysed by glutamine synthetase: glnA (AB3N60_06950).
  D-Glycerate => 2-Phospho-D-glycerate. D-Glycerate + ATP <=> 2-Phospho-D-glycerate + ADP (R08572, EC 2.7.1.165). Catalysed by glycerate 2-kinase: AB3N60_12470.
  Acetate => Acetyl-CoA. ATP + Acetate + CoA <=> AMP + Diphosphate + Acetyl-CoA (R00235, EC 6.2.1.1). Catalysed by acetyl-CoA synthetase: acs (AB3N60_17525).

Modules complete in this genome
  Glycine cleavage system (M00621)
